# Protein processing in endoplasmic reticulum - Streptomyces solicamelliae
KEGG pathway ssoc04141
Organism: Streptomyces solicamelliae (Prokaryotes > Bacteria > Actinomycetota > Streptomyces)
The steps and any description are KEGG's general ones. This genome's genes are matched to them by orthology.
Class: Genetic Information Processing > Folding, sorting and degradation

The endoplasmic reticulum (ER) is a subcellular organelle where proteins are folded with the help of lumenal chaperones. Newly synthesized peptides enter the ER via the sec61 pore and are glycosylated. Correctly folded proteins are packaged into transport vesicles that shuttle them to the Golgi complex. Misfolded proteins are retained within the ER lumen in complex with molecular chaperones. Proteins that are terminally misfolded bind to BiP and are directed toward degradation through the proteasome in a process called ER-associated degradation (ERAD). Accumulation of misfolded proteins in the ER causes ER stress and activates a signaling pathway called the unfolded protein response (UPR). In certain severe situations, however, the protective mechanisms activated by the UPR are not sufficient to restore normal ER function and cells die by apoptosis.

[Genes]
* ABZO31_01515: bifunctional GNAT family N-acetyltransferase/ATP-binding protein [K13525]
* ABZO31_00975: HSP90 family protein [K04079]
* ABZO31_29435: Hsp20/alpha crystallin family protein [K13993]
* ABZO31_31340: Hsp20/alpha crystallin family protein [K13993]
